Putative Transporters in Legionella fairfieldensis ATCC 49588
Subsystem of EMBL GEMs Legionella fairfieldensis ATCC 49588, a genome-scale metabolic model of Legionella fairfieldensis ATCC 49588. It holds 3 reactions and 4 genes.
The model file names no subsystems; reactions are grouped by the subsystem or pathway that their identifiers have in BiGG, VMH, KEGG or MetaCyc, so a group may be only a fragment of its pathway.

- D-Galactarate [extracellular space] + H+ [extracellular space] <=> D-Galactarate [cytosol] + H+ [cytosol]. D-galactarte transport via proton symport, reversible, encoded by WP_084273714.1.
- D-Glucarate [extracellular space] + H+ [extracellular space] <=> D-Glucarate [cytosol] + H+ [cytosol]. D-glucarate transport via proton symport, reversible, encoded by WP_028387634.1 or WP_028389598.1 or WP_084273714.1.
- 4-Aminobutanoate [cytosol] + L-Glutamate [extracellular space] <=> L-Glutamate [cytosol] + 4-Aminobutanoate [extracellular space]. 4-aminobutyrate/glutamate antiport, encoded by WP_028388235.1.

Genes: WP_084273714.1, WP_028387634.1, WP_028389598.1, WP_028388235.1